Hexose metabolism in Sphingomonas psychrotolerans

Class: Carbohydrate metabolism. Proteins placed by automatic annotation (unreviewed entries).

Member: aldose 1-epimerase (EC 5.1.3.3). Genes: CVN68_10730 (A0A2K8ML14), CVN68_16045 (A0A2K8ML42)
  alpha-D-glucose = beta-D-glucose [RHEA:10264]
